# Amino sugar and nucleotide sugar metabolism - Microbacterium oleivorans
KEGG pathway moo00520
Organism: Microbacterium oleivorans (Prokaryotes > Bacteria > Actinomycetota > Microbacterium)
Derived from the reference map by orthology, which does not show that the pathway is active here.
Class: Metabolism > Glycan biosynthesis and metabolism

UDP-MurNAc biosynthesis, Fru-6P => UDP-MurNAc (module M00995, complete in this genome):
(1) D-Fructose 6-phosphate => D-Glucosamine 6-phosphate. L-Glutamine + D-Fructose 6-phosphate <=> L-Glutamate + D-Glucosamine 6-phosphate (R00768, EC 2.6.1.16). Catalysed by glutamine---fructose-6-phosphate transaminase (isomerizing): glmS (BWL13_02421).
(2) D-Glucosamine 6-phosphate <=> alpha-D-Glucosamine 1-phosphate. alpha-D-Glucosamine 1-phosphate <=> D-Glucosamine 6-phosphate (R02060, EC 5.4.2.10). Catalysed by phosphoglucosamine mutase: glmM (BWL13_02448).
(3) alpha-D-Glucosamine 1-phosphate => N-Acetyl-alpha-D-glucosamine 1-phosphate. Acetyl-CoA + alpha-D-Glucosamine 1-phosphate <=> CoA + N-Acetyl-alpha-D-glucosamine 1-phosphate (R05332, EC 2.3.1.157). Catalysed by bifunctional UDP-N-acetylglucosamine pyrophosphorylase / glucosamine-1-phosphate N-acetyltransferase: glmU_2 (BWL13_01807).
(4) N-Acetyl-alpha-D-glucosamine 1-phosphate => UDP-N-acetyl-alpha-D-glucosamine. UTP + N-Acetyl-alpha-D-glucosamine 1-phosphate <=> Diphosphate + UDP-N-acetyl-alpha-D-glucosamine (R00416, EC 2.7.7.23). Catalysed by bifunctional UDP-N-acetylglucosamine pyrophosphorylase / glucosamine-1-phosphate N-acetyltransferase: glmU_2.
(5) UDP-N-acetyl-alpha-D-glucosamine => UDP-N-acetyl-3-(1-carboxyvinyl)-D-glucosamine. Phosphoenolpyruvate + UDP-N-acetyl-alpha-D-glucosamine <=> UDP-N-acetyl-3-(1-carboxyvinyl)-D-glucosamine + Orthophosphate (R00660, EC 2.5.1.7). Catalysed by UDP-N-acetylglucosamine 1-carboxyvinyltransferase: murAA (BWL13_01557).
(6) UDP-N-acetyl-3-(1-carboxyvinyl)-D-glucosamine => UDP-N-acetylmuramate. UDP-N-acetylmuramate + NAD+ <=> UDP-N-acetyl-3-(1-carboxyvinyl)-D-glucosamine + NADH + H+ (R03191, EC 1.3.1.98). Catalysed by UDP-N-acetylmuramate dehydrogenase: murB (BWL13_00653). Alternatively: UDP-N-acetylmuramate + NADP+ <=> UDP-N-acetyl-3-(1-carboxyvinyl)-D-glucosamine + NADPH + H+ (R03192, EC 1.3.1.98). Catalysed by UDP-N-acetylmuramate dehydrogenase: murB.

UDP-Glc biosynthesis, Glc => UDP-Glc (module M00549, complete in this genome):
(1) alpha-D-Glucose => alpha-D-Glucose 6-phosphate. ATP + alpha-D-Glucose <=> ADP + alpha-D-Glucose 6-phosphate (R01786, EC 2.7.1.2). Catalysed by glucokinase: glkA_1 (BWL13_01031), glkA_3 (BWL13_02316). Alternatively: Polyphosphate + alpha-D-Glucose <=> Polyphosphate + alpha-D-Glucose 6-phosphate (R02189, EC 2.7.1.63). Catalysed by polyphosphate glucokinase: ppgK (BWL13_01310).
(2) alpha-D-Glucose 6-phosphate <=> D-Glucose 1-phosphate. D-Glucose 1-phosphate <=> alpha-D-Glucose 6-phosphate (R00959, EC 5.4.2.2). Catalysed by phosphoglucomutase: pgm (BWL13_00413).
(3) D-Glucose 1-phosphate <=> UDP-glucose. UTP + D-Glucose 1-phosphate <=> Diphosphate + UDP-glucose (R00289, EC 2.7.7.9). Catalysed by UTP--glucose-1-phosphate uridylyltransferase: gtaB (BWL13_01938).

GDP-Man biosynthesis, Fru-6P => GDP-Man (module M01000, complete in this genome):
(1) D-Fructose 6-phosphate <=> D-Mannose 6-phosphate. D-Mannose 6-phosphate <=> D-Fructose 6-phosphate (R00772, EC 5.3.1.8). Catalysed by mannose-6-phosphate isomerase: manA (BWL13_02193).
(2) D-Mannose 6-phosphate <=> D-Mannose 1-phosphate (R01818, EC 5.4.2.8). Catalysed by phosphomannomutase: BWL13_02223.
(3) D-Mannose 1-phosphate <=> GDP-mannose. GTP + D-Mannose 1-phosphate <=> Diphosphate + GDP-mannose (R00885, EC 2.7.7.13). Catalysed by mannose-1-phosphate guanylyltransferase: rfbM (BWL13_02241).

UDP-Gal biosynthesis, Gal => UDP-Gal (module M00554, complete in this genome):
(1) alpha-D-Galactose => alpha-D-Galactose 1-phosphate. ATP + alpha-D-Galactose <=> ADP + alpha-D-Galactose 1-phosphate (R01092, EC 2.7.1.6). Catalysed by galactokinase: galK (BWL13_00409).
(2) alpha-D-Galactose 1-phosphate <=> UDP-alpha-D-galactose. UDP-glucose + alpha-D-Galactose 1-phosphate <=> D-Glucose 1-phosphate + UDP-alpha-D-galactose (R00955, EC 2.7.7.12). Catalysed by UDPglucose--hexose-1-phosphate uridylyltransferase: galT (BWL13_00410).

Further reactions:
- UDP-glucose => UDP-glucuronate. UDP-glucose + H2O + 2 NAD+ <=> UDP-glucuronate + 2 NADH + 2 H+ (R00286, EC 1.1.1.22). Catalysed by UDPglucose 6-dehydrogenase: rkpK (BWL13_02419).
- UDP-glucose <=> UDP-alpha-D-galactose (R00291, EC 5.1.3.2). Catalysed by UDP-glucose 4-epimerase: galE_2 (BWL13_00412).
- D-Glucosamine 6-phosphate => D-Fructose 6-phosphate. D-Glucosamine 6-phosphate + H2O <=> D-Fructose 6-phosphate + Ammonia (R00765, EC 3.5.99.6). Catalysed by glucosamine-6-phosphate deaminase: nagB (BWL13_02724).
- N-Acetyl-D-glucosamine 6-phosphate => D-Glucosamine 6-phosphate. N-Acetyl-D-glucosamine 6-phosphate + H2O <=> D-Glucosamine 6-phosphate + Acetate (R02059, EC 3.5.1.25). Catalysed by N-acetylglucosamine-6-phosphate deacetylase: nagA (BWL13_02315).
- Chitobiose => N-Acetyl-D-glucosamine. Chitobiose + H2O <=> 2 N-Acetyl-D-glucosamine (R00022, EC 3.2.1.52). Catalysed by beta-N-acetylhexosaminidase: nagZ (BWL13_00176); hexosaminidase: BWL13_02314.
- alpha-D-Glucose 6-phosphate <=> beta-D-Fructose 6-phosphate (R02740, EC 5.3.1.9). Catalysed by glucose-6-phosphate isomerase: pgi (BWL13_00527).
- alpha-D-Glucose 6-phosphate <=> D-Fructose 6-phosphate (R13199, EC 5.3.1.9). Catalysed by glucose-6-phosphate isomerase: pgi.
- D-Glucose 1-phosphate <=> ADP-glucose. ATP + D-Glucose 1-phosphate <=> Diphosphate + ADP-glucose (R00948, EC 2.7.7.27). Catalysed by glucose-1-phosphate adenylyltransferase: glgC (BWL13_01126).
- Arabinan => L-Arabinose. Arabinan + H2O <=> Arabinan + L-Arabinose (R01762, EC 3.2.1.55). Catalysed by alpha-L-arabinofuranosidase: abfA (BWL13_00587), abf2 (BWL13_01448).
- D-Fructose => D-Fructose 6-phosphate. ATP + D-Fructose <=> ADP + D-Fructose 6-phosphate (R00760, EC 2.7.1.4). Catalysed by fructokinase: scrK_1 (BWL13_01995), scrK_2 (BWL13_02476).

Other genes on the map:
- legI (BWL13_02917): N,N'-diacetyllegionaminic acid synthase [K01654; EC 2.5.1.56]

Modules complete in this genome:
- UDP-Glc biosynthesis, Glc => UDP-Glc (M00549)
- UDP-Gal biosynthesis, Gal => UDP-Gal (M00554)
- UDP-GlcNAc biosynthesis, prokaryotes, Fru-6P => UDP-GlcNAc (M00909)
- UDP-MurNAc biosynthesis, Fru-6P => UDP-MurNAc (M00995)
- GDP-Man biosynthesis, Fru-6P => GDP-Man (M01000)
